A KEGG organism pathway
Organism: Neotabrizicola shimadae (Prokaryotes > Bacteria > Alphaproteobacteria > Neotabrizicola)
The steps and any description are KEGG's general ones. This genome's genes are matched to them by orthology.

Reactions:
  N-Acylsphingosine => Glucosylceramide. UDP-glucose + N-Acylsphingosine <=> UDP + Glucosylceramide (R01497, EC 2.4.1.80). Catalysed by ceramide glucosyltransferase: JO391_19085.
  Digalactosylceramide => Galactosylceramide. Digalactosylceramide + H2O <=> Galactosylceramide + D-Galactose (R04019, EC 3.2.1.22). Catalysed by alpha-galactosidase: JO391_13490, JO391_13505.
  Sulfatide => Galactosylceramide. Sulfatide + H2O <=> Galactosylceramide + Sulfate (R04856, EC 3.1.6.1). Catalysed by arylsulfatase: JO391_03945, JO391_15945.
  Lactosylceramide => Glucosylceramide. Lactosylceramide + H2O <=> Glucosylceramide + D-Galactose (R03355, EC 3.2.1.23). Catalysed by beta-galactosidase: JO391_10635.
  Gangliotriaosylceramide-II3 sulfate => Lactosylceramide sulfate. Gangliotriaosylceramide-II3 sulfate + H2O <=> Lactosylceramide sulfate + N-Acetyl-D-galactosamine (R12963, EC 3.2.1.52). Catalysed by hexosaminidase: JO391_04215.
  Globoside => alpha-D-Galactosyl-(1->4)-beta-D-galactosyl-(1->4)-beta-D-glucosyl-(1<->1)-ceramide. alpha-D-Galactosyl-(1->4)-beta-D-galactosyl-(1->4)-beta-D-glucosyl-(1<->1)-ceramide + N-Acetyl-D-galactosamine <=> Globoside + H2O (R04184, EC 3.2.1.52). Catalysed by hexosaminidase: JO391_04215.
  alpha-D-Galactosyl-(1->4)-beta-D-galactosyl-(1->4)-beta-D-glucosyl-(1<->1)-ceramide => Lactosylceramide. alpha-D-Galactosyl-(1->4)-beta-D-galactosyl-(1->4)-beta-D-glucosyl-(1<->1)-ceramide + H2O <=> D-Galactose + Lactosylceramide (R03618, EC 3.2.1.22). Catalysed by alpha-galactosidase: JO391_13490, JO391_13505.
  N-Acetyl-D-galactosaminyl-(N-acetylneuraminyl)-D-galactosyl-D-glucosylceramide => GM3. N-Acetyl-D-galactosaminyl-(N-acetylneuraminyl)-D-galactosyl-D-glucosylceramide + H2O <=> GM3 + N-Acetyl-D-galactosamine (R04586, EC 3.2.1.52). Catalysed by hexosaminidase: JO391_04215.
  GA2 => Lactosylceramide. GA2 + H2O <=> Lactosylceramide + N-Acetyl-D-galactosamine (R03492, EC 3.2.1.52). Catalysed by hexosaminidase: JO391_04215.

Name of this pathway: Sphingolipid metabolism - Neotabrizicola shimadae
KEGG pathway nsm00600
Class: Metabolism > Lipid metabolism
